Arginine biosynthesis - Actinocatenispora sera
KEGG pathway aser00220
Organism: Actinocatenispora sera (Prokaryotes > Bacteria > Actinomycetota > Actinocatenispora)
Derived from the reference map by orthology, which does not show that the pathway is active here.
Class: Metabolism > Amino acid metabolism

## Ornithine-ammonia cycle (module M00978, complete in this genome)
1) Ammonia => L-Glutamine. ATP + L-Glutamate + Ammonia <=> ADP + Orthophosphate + L-Glutamine (R00253, EC 6.3.1.2). Catalysed by glutamine synthetase: glnA (Asera_36110), Asera_38120, glnA4-1 (Asera_51480).
2) L-Glutamine => Carbamoyl phosphate. 2 ATP + L-Glutamine + HCO3- + H2O <=> 2 ADP + Orthophosphate + L-Glutamate + Carbamoyl phosphate (R00575, EC 6.3.5.5). Catalysed by carbamoyl-phosphate synthase large subunit: carB (Asera_46750); carbamoyl-phosphate synthase small subunit: carA (Asera_46760).
3) Carbamoyl phosphate => L-Citrulline. Carbamoyl phosphate + L-Ornithine <=> Orthophosphate + L-Citrulline (R01398, EC 2.1.3.3). Catalysed by ornithine carbamoyltransferase: argF (Asera_43840).
4) L-Citrulline => N-(L-Arginino)succinate. ATP + L-Citrulline + L-Aspartate <=> AMP + Diphosphate + N-(L-Arginino)succinate (R01954, EC 6.3.4.5). Catalysed by argininosuccinate synthase: argG (Asera_34130).
5) N-(L-Arginino)succinate => L-Arginine. N-(L-Arginino)succinate <=> Fumarate + L-Arginine (R01086, EC 4.3.2.1). Catalysed by argininosuccinate lyase: argH (Asera_43860).
6) L-Arginine => CO2 + Ammonia. L-Arginine + 2 H2O <=> L-Ornithine + CO2 + 2 Ammonia (R13308, EC 3.5.3.27). Catalysed by arginine dihydrolase: Asera_10240.

## Ornithine biosynthesis, glutamate => ornithine (module M00028, complete in this genome)
1) L-Glutamate => N-Acetyl-L-glutamate. Acetyl-CoA + L-Glutamate <=> CoA + N-Acetyl-L-glutamate (R00259, EC 2.3.1.1). Catalysed by amino-acid N-acetyltransferase: Asera_51510; glutamate N-acetyltransferase / amino-acid N-acetyltransferase: argJ (Asera_43810); N-acetylglutamate synthase: Asera_23300.
2) N-Acetyl-L-glutamate => N-Acetyl-L-glutamate 5-phosphate. ATP + N-Acetyl-L-glutamate <=> ADP + N-Acetyl-L-glutamate 5-phosphate (R02649, EC 2.7.2.8). Catalysed by acetylglutamate kinase: argB (Asera_43820).
3) N-Acetyl-L-glutamate 5-phosphate => N-Acetyl-L-glutamate 5-semialdehyde. N-Acetyl-L-glutamate 5-semialdehyde + Orthophosphate + NADP+ <=> N-Acetyl-L-glutamate 5-phosphate + NADPH + H+ (R03443, EC 1.2.1.38). Catalysed by N-acetyl-gamma-glutamyl-phosphate reductase: argC (Asera_43800).
4) N-Acetyl-L-glutamate 5-semialdehyde => N-Acetylornithine. N-Acetylornithine + 2-Oxoglutarate <=> N-Acetyl-L-glutamate 5-semialdehyde + L-Glutamate (R02283, EC 2.6.1.11). Catalysed by acetylornithine/N-succinyldiaminopimelate aminotransferase: argD (Asera_43830).
5) N-Acetylornithine <=> L-Ornithine. N-Acetylornithine + L-Glutamate <=> L-Ornithine + N-Acetyl-L-glutamate (R02282, EC 2.3.1.35). Catalysed by glutamate N-acetyltransferase / amino-acid N-acetyltransferase: argJ.

## Further reactions
L-Arginine => L-Ornithine + Urea. L-Arginine + H2O <=> L-Ornithine + Urea (R00551, EC 3.5.3.1). Catalysed by arginase: argI2 (Asera_53730).
L-Glutamate <=> Ammonia. L-Glutamate + NAD+ + H2O <=> 2-Oxoglutarate + Ammonia + NADH + H+ (R00243, EC 1.4.1.2). Catalysed by glutamate dehydrogenase: Asera_53720.
Ammonia <=> Carbamoyl phosphate. ATP + Ammonia + HCO3- <=> ADP + Carbamoyl phosphate + H2O (R00150, EC 2.7.2.2). Catalysed by carbamate kinase: Asera_27880.
L-Glutamate <=> Ammonia. L-Glutamate + NADP+ + H2O <=> 2-Oxoglutarate + Ammonia + NADPH + H+ (R00248, EC 1.4.1.4). Catalysed by glutamate dehydrogenase (NADP+): Asera_18440.
L-Arginine <=> L-Citrulline. L-Arginine + H2O <=> L-Citrulline + Ammonia (R00552, EC 3.5.3.6). Catalysed by arginine deiminase: arcA_1 (Asera_13990), arcA_2 (Asera_38270).
L-Glutamine => Ammonia. L-Glutamine + H2O <=> L-Glutamate + Ammonia (R00256, EC 3.5.1.2, 6.3.5.5). Catalysed by carbamoyl-phosphate synthase large subunit: carB; carbamoyl-phosphate synthase small subunit: carA; phosphoribosylformylglycinamidine synthase subunit PurQ / glutaminase: purL_2 (Asera_09200).

## Modules complete in this genome
Ornithine biosynthesis, glutamate => ornithine (M00028)
Arginine biosynthesis, ornithine => arginine (M00844)
Ornithine-ammonia cycle (M00978)
